AMP biosynthesis via de novo pathway in Pseudothioclava arenosa

Class: Purine metabolism. Proteins placed by automatic annotation (unreviewed entries).

Sub-pathway: AMP from IMP
Step 1 of 2: adenylosuccinate synthase (EC 6.3.4.4). Genes: purA (CLN94_03180, A0A2A4CNE5)
  IMP + L-aspartate + GTP = N(6)-(1,2-dicarboxyethyl)-AMP + GDP + phosphate + 2 H(+) [RHEA:15753]
Step 2 of 2: adenylosuccinate lyase (EC 4.3.2.2). Genes: CLN94_04060 (A0A2A4CR12)
  N(6)-(1,2-dicarboxyethyl)-AMP = fumarate + AMP [RHEA:16853]
  (2S)-2-[5-amino-1-(5-phospho-beta-D-ribosyl)imidazole-4-carboxamido]succinate = 5-amino-1-(5-phospho-beta-D-ribosyl)imidazole-4-carboxamide + fumarate [RHEA:23920]
